One subsystem of Gut microbiome atlas model msp_0940, a genome-scale metabolic model of unclassified Eggerthella (metagenomic species pangenome msp_0940): 9 reactions.
The model file names no subsystems; reactions are grouped by the subsystem or pathway that their identifiers have in BiGG, VMH, KEGG or MetaCyc, so a group may be only a fragment of its pathway.

- PPi + AMP + Phosphoenolpyruvate -> ATP + Phosphate + Pyruvate + H+ in the cytosol. ATP:pyruvate,orthophosphate phosphotransferase (EC 2.7.9.1), no gene assigned.
- NAD + L-Malate <-> NADH + CO2 + Pyruvate in the cytosol. (S)-Malate:NADP+ oxidoreductase(oxaloacetate-decarboxylating) (EC 1.1.1.38, 1.1.1.39, 1.1.1.40, 4.1.1.3), no gene assigned.
- NADP + L-Malate <-> NADPH + CO2 + Pyruvate in the cytosol. (S)-Malate:NADP+ oxidoreductase(oxaloacetate-decarboxylating) (EC 1.1.1.38, 1.1.1.39, 1.1.1.40, 4.1.1.3), no gene assigned.
- H2O + Acetyl-CoA -> CoA + Acetate + H+ in the cytosol. Acetyl-CoA hydrolase (EC 3.1.2.1), no gene assigned.
- H2O + CO2 + Phosphoenolpyruvate -> Phosphate + Oxaloacetate + 2 H+ in the cytosol. Orthophosphate:oxaloacetate carboxyl-lyase (phosphorylating) (EC 4.1.1.31), no gene assigned.
- Oxaloacetate + H+ -> CO2 + Pyruvate in the cytosol. Oxaloacetate carboxy-lyase (EC 4.1.1.3), no gene assigned.
- H2O + (R)-S-Lactoylglutathione -> GSH + H+ + D-Lactate in the cytosol. S-(2-Hydroxyacyl)glutathione hydrolase (EC 3.1.2.6), no gene assigned.
- Phosphoenolpyruvate + NDP -> Pyruvate + NTP in the cytosol. NTP:pyruvate O2-phosphotransferase (EC 2.7.1.40), no gene assigned.
- NADH + H+ + 2-Oxopropanal -> NAD + D-Lactaldehyde in the cytosol. (R)-Lactaldehyde:NAD+ oxidoreductase (EC 1.1.1.78, 1.1.1.79, 1.1.1.21), no gene assigned.

Subsystem: Pyruvate metabolism